Lipoprotein biosynthesis (signal peptide cleavage) in Photobacterium aphoticum

Class: Protein modification. Proteins placed by automatic annotation (unreviewed entries).

Other members. Genes: lspA (ABT58_11040, A0A090REN7)
